Solute transport
Sorghum bicolor, MapMan bin assignment (PLAZA 5.0)

Identifier: 24
Child terms with annotated genes: Solute transport > primary active transport (205); Solute transport > carrier-mediated transport (923); Solute transport > channels (174); Solute transport > porins (13)

Solute transport > primary active transport (205):
LOC110429675, LOC110430530, LOC110430849, LOC110431024, LOC110431179, LOC110432038, LOC110432523, LOC110433437, LOC110434016, LOC110434964, LOC8054096, LOC8054336, LOC8054360, LOC8054364, LOC8054365, LOC8054367, LOC8054381, LOC8054577, LOC8054613, LOC8054667, LOC8054828, LOC8055178, LOC8055320, LOC8055341, LOC8055713,
LOC8055893, LOC8055978, LOC8056389, LOC8056457, LOC8056529, LOC8056921, LOC8057299, LOC8057468, LOC8057666, LOC8057763, LOC8058374, LOC8058399, LOC8058414, LOC8058678, LOC8058734, LOC8059205, LOC8059546, LOC8059792, LOC8059825, LOC8060126, LOC8060300, LOC8060459, LOC8060530, LOC8060558, LOC8061438,
LOC8061582, LOC8061991, LOC8062058, LOC8062112, LOC8062294, LOC8062510, LOC8062975, LOC8063062, LOC8063109, LOC8063923, LOC8063993, LOC8064184, LOC8064910, LOC8064926, LOC8065081, LOC8065082, LOC8065111, LOC8065321, LOC8065420, LOC8065564, LOC8065676, LOC8065790, LOC8065816, LOC8065998, LOC8066577,
LOC8066604, LOC8066626, LOC8066798, LOC8066995, LOC8067039, LOC8067356, LOC8067360, LOC8067756, LOC8067842, LOC8068059, LOC8068061, LOC8068374, LOC8068468, LOC8068969, LOC8069131, LOC8069380, LOC8069396, LOC8069652, LOC8069814, LOC8070023, LOC8070027, LOC8070029, LOC8070111, LOC8070361, LOC8070428,
LOC8070980, LOC8071233, LOC8071289, LOC8071355, LOC8071392, LOC8071449, LOC8071666, LOC8071667, LOC8071674, LOC8071675, LOC8071676, LOC8071911, LOC8072298, LOC8072331, LOC8072742, LOC8072876, LOC8072933, LOC8073241, LOC8073506, LOC8073522, LOC8073890, LOC8074123, LOC8074144, LOC8074207, LOC8074208,
LOC8074420, LOC8074874, LOC8074875, LOC8074951, LOC8075065, LOC8075312, LOC8075436, LOC8076017, LOC8076129, LOC8076135, LOC8076198, LOC8076352, LOC8076583, LOC8076705, LOC8076723, LOC8077184, LOC8077191, LOC8077950, LOC8078231, LOC8078278, LOC8078424, LOC8078468, LOC8078474, LOC8078669, LOC8079323,
LOC8079416, LOC8079442, LOC8079443, LOC8079444, LOC8079484, LOC8079561, LOC8079609, LOC8079723, LOC8079875, LOC8079876, LOC8080137, LOC8080533, LOC8081398, LOC8081456, LOC8081469, LOC8081566, LOC8081867, LOC8082234, LOC8082523, LOC8082827, LOC8082867, LOC8082897, LOC8083210, LOC8083267, LOC8083425,
LOC8083426, LOC8083477, LOC8083664, LOC8083686, LOC8083774, LOC8084655, LOC8084807, LOC8084900, LOC8085105, LOC8085433, LOC8085502, LOC8085626, LOC8086226, LOC8086346, LOC8086477, LOC8155297, Sobic.001G190700, Sobic.001G413700, Sobic.002G332750, Sobic.003G216000, Sobic.003G436400, Sobic.004G073300, Sobic.004G254100, Sobic.005G183900, Sobic.007G056400,
Sobic.007G210600, Sobic.009G006700, Sobic.009G218450, Sobic.010G151575, Sobic.010G187201

Solute transport > carrier-mediated transport (923):
LOC8077088 LOC8062310 LOC8072447 LOC8086258 LOC110434626 LOC8056002 LOC8082659 LOC8068500 LOC8068475 LOC8084058 Sobic.002G000800 LOC8078749 LOC8059740 LOC8058471 LOC110431862 LOC8059087 LOC8065645 LOC8070017 LOC8062305 LOC8082042 LOC8070320 LOC8062689 LOC8082152 LOC8082798 LOC110437699
LOC8057886 LOC8054843 LOC8067290 LOC8065652 LOC8079116 LOC8077547 LOC8067292 LOC8062894 LOC8069039 LOC8077286 LOC8069763 LOC8068936 LOC8064070 LOC8066531 Sobic.003G371100 LOC8074936 LOC110433491 LOC8085077 LOC8071496 LOC8061597 LOC8084399 LOC8078750 LOC8055150 LOC8073916 LOC8084418
LOC8065871 LOC8084883 LOC110434197 LOC8059695 LOC8079230 LOC8078956 LOC8073705 LOC8066878 LOC8055917 LOC8074423 LOC8078419 LOC110435376 LOC8069375 LOC8074194 LOC8057572 LOC8065636 Sobic.002G176000 LOC110433926 LOC8084025 LOC8055545 LOC8079793 LOC8061899 LOC8070967 LOC8080534 LOC8072860
LOC8083638 LOC8083850 LOC8064842 LOC8070829 LOC8083521 LOC8062860 LOC8070185 LOC8062281 LOC8061736 LOC8080531 LOC110435661 LOC8057728 LOC110431860 LOC8068559 LOC8063732 LOC8072309 LOC8072518 LOC8070758 LOC8070561 LOC8068224 LOC8082113 LOC8055461 LOC8071560 LOC8081605 LOC8079456
LOC8076063 LOC8078705 LOC8057586 LOC8067672 LOC8058505 LOC8066388 LOC8083057 LOC8061964 LOC8055017 LOC8078074 LOC8078933 LOC8057927 LOC110436658 LOC8062232 LOC8064180 LOC8067234 LOC8082850 LOC8056191 LOC8059166 Sobic.005G107400 LOC8056179 LOC8058291 LOC8054754 LOC8155290 LOC8059603
LOC8067205 Sobic.001G513400 LOC110430709 LOC8076858 LOC8080451 LOC8077128 LOC8080452 LOC8060961 LOC8085566 LOC8056316 LOC8062522 LOC8076719 LOC8063874 LOC8055494 LOC8057842 LOC8073385 LOC8063263 LOC8080462 LOC8083761 LOC8085004 LOC8080396 LOC8061488 LOC8086044 LOC8066633 LOC8066870
LOC8054998 LOC8067291 LOC8063126 LOC110432559 LOC110431959 LOC8072930 LOC8057454 LOC8059726 LOC8085192 LOC8063137 LOC8080481 LOC8066512 LOC110434404 LOC8073863 LOC8070380 LOC8066186 LOC8077489 LOC8081671 LOC8073169 LOC8068335 LOC8071471 LOC8076738 LOC8085692 LOC8081995 LOC110430263
LOC110433204 LOC8055463 LOC8063634 LOC8062841 LOC8060606 LOC8077454 LOC8155361 LOC8055817 LOC8071732 LOC8073320 LOC8069132 LOC8069468 LOC8056745 LOC8065267 LOC8082374 LOC8078480 LOC8064130 LOC8066130 LOC8068138 LOC8075151 LOC8068479 LOC8085298 LOC8071064 LOC8077985 LOC8073884
LOC8085471 LOC110434040 LOC8083653 LOC8075164 LOC8085000 LOC8069516 LOC8063191 LOC8083438 LOC8062403 LOC8085518 LOC8066133 Sobic.003G371750 LOC8057457 LOC8066535 LOC8057230 LOC8056880 LOC8077019 LOC8083625 LOC8073452 LOC8064958 Sobic.005G005400 LOC8055397 Sobic.009G006300 LOC8079604 LOC8069681
LOC8070365 LOC110432997 LOC8081602 LOC8063733 LOC110434083 LOC8072674 LOC8056910 LOC8073048 LOC8078183 LOC8062849 LOC8075528 LOC8083763 LOC8065637 LOC8076709 Sobic.003G399200 LOC8066456 LOC110434035 LOC8083255 LOC8081890 LOC8083605 Sobic.006G082300 LOC8059552 LOC8072101 LOC8074137 Sobic.001G160700
LOC8067902 LOC8074086 LOC8060940 LOC8075826 LOC8057726 LOC8078907 LOC8074188 LOC8062820 LOC8054434 LOC8081653 LOC8062463 LOC8079694 LOC8060185 LOC8061260 LOC8070688 LOC8058179 LOC8055344 LOC8066659 LOC8065148 LOC8081011 LOC8065571 LOC8085042 Sobic.004G188701 LOC8064112 LOC8082609
LOC8062518 LOC8082228 LOC8073263 LOC8061750 LOC8070389 LOC8057249 LOC8065376 LOC8063327 LOC8063860 LOC8075463 LOC8067440 LOC8081996 LOC8073445 LOC8081963 LOC8064332 LOC8061872 LOC8070064 LOC8068179 LOC8073408 LOC8061264 LOC8074503 LOC8071797 LOC8065254 LOC8058938 LOC110436286
LOC8079091 LOC8070667 LOC8072898 Sobic.009G015400 Sobic.009G148900 LOC8080119 LOC8054943 Sobic.009G147100 LOC8064861 LOC8082863 Sobic.009G106960 LOC8061667 LOC8058028 LOC8061977 LOC8072046 LOC8075664 LOC8080718 LOC8064757 LOC8082940 LOC8083073 LOC8074616 LOC110430721 LOC8054295 LOC8063619 LOC8076529
LOC8056180 LOC110430191 LOC8074669 LOC8060249 LOC8076524 LOC8085156 LOC8072928 LOC8074610 LOC8066525 LOC8082761 LOC8068334 LOC110434043 LOC8070973 Sobic.K004800 LOC8083032 LOC8056784 LOC8075925 LOC8067369 LOC8073906 LOC8063025 LOC8056377 LOC8067863 LOC8085148 LOC110429543 LOC8054950
LOC8060406 LOC8073147 LOC8058307 LOC8064875 LOC8077816 LOC8067027 LOC8066861 LOC110429619 LOC8058720 LOC8065431 Sobic.004G268800 LOC8078838 LOC8061626 LOC8067046 Sobic.004G301650 LOC8056839 LOC8077418 LOC110429765 LOC8061196 LOC8071744 LOC8080241 LOC8060209 LOC8068697 LOC8066129 LOC8066930
LOC8071539 LOC8056334 LOC8072394 LOC8060187 LOC8071435 Sobic.009G149000 LOC8072513 LOC8080218 LOC8074153 LOC110434362 LOC8072879 LOC8063959 LOC8074191 LOC110435019 LOC8056031 LOC8080485 LOC8058996 LOC8071851 LOC8081631 LOC8069535 LOC8056865 LOC8082406 Sobic.001G276000 LOC110433443 LOC8068119
Sobic.001G100800 LOC8072055 LOC8080928 LOC8078194 LOC110432718 LOC8072459 LOC8057841 LOC8066765 LOC8074023 LOC8060052 LOC8058406 LOC8059728 LOC8064287 LOC8057435 LOC8080141 LOC110435277 LOC8067898 LOC110432867 LOC8075232 LOC8054398 LOC8086108 LOC8063655 LOC110431299 LOC8054244 LOC8086468
LOC8071382 LOC8057097 LOC8060312 LOC8085470 Sobic.002G346600 LOC8081574 LOC8056956 LOC8076746 LOC8066283 LOC8083338 LOC8075937 LOC8082257 LOC8079953 LOC8080551 LOC8083627 Sobic.005G005200 LOC8078115 Sobic.003G118332 LOC8074571 LOC8062309 LOC8155718 LOC8059699 LOC8072281 LOC8061446 LOC8057807
LOC8086280 LOC110433964 LOC8066952 LOC8086382 LOC8083109 LOC8063729 LOC110436140 LOC8056713 LOC8062471 LOC8061265 LOC8064313 LOC8083635 LOC8079229 LOC8076890 LOC8056955 LOC8069772 LOC8062961 LOC8084417 Sobic.003G371400 LOC8076055 LOC8081377 LOC8054634 LOC8078035 LOC110436370 LOC8076281
LOC8067014 LOC8080343 LOC110433939 Sobic.006G275100 LOC110432497 LOC8055991 LOC8066510 LOC8059971 LOC8070757 LOC8082608 LOC8065633 LOC8076826 LOC110429720 LOC8073409 LOC8079487 LOC8072713 LOC8079335 LOC8075150 LOC8085132 LOC8054794 LOC8064577 LOC8061010 LOC8067408 LOC8068520 LOC8068494
LOC8057310 LOC8084627 LOC110436866 LOC8056231 LOC8079428 LOC8056023 LOC8083429 LOC110437036 LOC8077443 LOC8061223 LOC8070265 LOC8062437 LOC8059564 LOC8060117 LOC8063770 LOC8065685 LOC8060996 LOC110434538 LOC8083632 LOC8076392 LOC8067903 LOC8073431 LOC8065932 LOC8065264 LOC8074542
LOC8054477 LOC8076060 LOC8064921 LOC8055718 LOC8075165 LOC8057451 LOC8076950 LOC8074331 LOC8065537 LOC8062239 LOC110430281 LOC8057212 LOC8060574 LOC8063557 LOC8068688 LOC8062396 LOC8074408 Sobic.K022800 LOC8061532 LOC8054435 LOC8079632 LOC8056792 Sobic.010G256932 LOC8069924 LOC8083497
LOC8079061 LOC8060216 LOC8077092 LOC8065251 LOC8079011 LOC8067560 Sobic.001G283000 LOC8067680 LOC110431939 LOC8066919 LOC8054779 LOC8080933 LOC8055194 LOC8068207 LOC8082490 LOC8067103 LOC8064611 Sobic.006G152900 LOC8058503 LOC8061309 LOC8080951 LOC110433833 LOC8062188 LOC8059843 LOC8058232
LOC8085200 LOC8086259 LOC8055546 LOC8054254 LOC110434023 LOC8073541 LOC8081428 LOC8078266 LOC8073238 LOC8058562 LOC8060587 Sobic.006G082250 LOC8066479 LOC8080484 LOC8083733 LOC110431617 LOC8067539 LOC8055121 LOC8054637 LOC8060184 LOC8082329 Sobic.004G290900 LOC110432447 LOC8055384 LOC8060993
LOC110434582 LOC8080176 LOC110433160 LOC8069871 LOC8060454 LOC8084650 LOC110429930 LOC110434939 LOC8074540 LOC8074572 LOC8058076 LOC8085068 LOC8082298 LOC8078114 LOC8066545 LOC110437005 LOC8056808 LOC8054415 LOC8056251 LOC8062307 Sobic.003G371250 LOC8076956 Sobic.010G133100 LOC8081336 LOC8066107
LOC8058104 LOC8060453 LOC8082011 LOC8077377 LOC8085610 LOC8054833 LOC8084953 LOC8054163 LOC8065644 LOC8071420 LOC8083592 LOC8068330 LOC8055792 LOC8077751 Sobic.001G048832 LOC8061005 LOC8075373 Sobic.009G152800 LOC110433897 LOC8065525 LOC8084628 LOC8071377 LOC8056963 LOC8075480 LOC8076988
LOC8062955 LOC8065037 LOC8056850 LOC8073220 LOC8085237 LOC110430334 LOC110434539 LOC110433327 LOC8084149 Sobic.004G358100 LOC8086281 LOC8063617 LOC8075725 Sobic.009G114700 LOC8070210 LOC8079147 LOC8076308 LOC110430979 Sobic.009G106800 LOC8062816 LOC8074975 LOC8065144 LOC8060553 LOC8059362 LOC8083518
LOC110436394 LOC8065381 LOC8069691 LOC8054682 LOC8065785 LOC8075730 LOC8076484 LOC8067767 LOC8061071 LOC8067856 LOC8070359 LOC8056178 LOC110434205 LOC8059941 LOC8078957 LOC8076712 LOC8072116 LOC8080143 LOC8066477 LOC110433050 LOC8058293 LOC8076505 LOC8054251 LOC8071767 LOC8057745
LOC8078431 LOC110434510 LOC8058919 LOC8071422 LOC8076717 LOC8055496 LOC110434954 LOC8060711 LOC8073790 LOC8060182 LOC8079146 LOC8067215 LOC110432237 LOC110432923 LOC8084447 LOC8056540 LOC8058470 LOC8076194 LOC8078805 LOC8055193 LOC8085008 LOC8076954 LOC8058450 LOC8066132 LOC8061965
LOC8067293 LOC8057181 LOC8071782 LOC8071389 LOC8057771 LOC8057610 LOC8058234 LOC8077261 LOC110437060 LOC8069032 LOC8071099 LOC8061128 LOC8081576 LOC8078958 LOC8054676 LOC8063072 LOC8073896 LOC8084048 LOC8071633 LOC8082857 LOC8086413 LOC8055864 Sobic.006G152801 LOC8063412 Sobic.009G095640
LOC8055260 LOC8057036 LOC8086310 LOC8082262 LOC8065140 LOC8076480 LOC8083636 LOC8058540 LOC8061445 LOC8070972 LOC8060183 LOC8062763 LOC8069793 LOC8082924 LOC8064660 LOC8058322 LOC8056891 LOC8077196 LOC8078590 LOC8063316 LOC8063140 LOC8083074 LOC8059322 LOC8064024 LOC8059144
LOC8057587 LOC8056420 LOC8073723 LOC8069618 LOC8072184 Sobic.K040200 LOC8084233 LOC8057066 LOC8058937 Sobic.007G160900 LOC8085877 LOC8085589 LOC8083639 LOC8054157 LOC8070094 LOC8075842 LOC8059189 Sobic.005G090600 LOC8063908 LOC8072160 LOC8075172 LOC8070316 LOC8058356 LOC8078447 LOC8067439
LOC8081422 LOC8058264 LOC8073963 Sobic.002G207500 LOC8083203 LOC8078467 LOC8065845 LOC8080865 LOC8073450 LOC8078382 LOC8078205 LOC8078249 LOC8068841 Sobic.003G184800 LOC8083880 LOC8068428 Sobic.001G270301 LOC8066847 LOC110431227 LOC8083253 LOC8081891 LOC8082538 LOC8077720 LOC8062478 LOC8067762
LOC8080689 LOC8059242 LOC8056181 LOC8064994 LOC8054221 LOC8071390 LOC8077776 LOC8056957 LOC8082221 LOC8083383 Sobic.002G157800 LOC8082921 LOC8073885 LOC8078778 LOC8070641 LOC8063039 LOC8071246 LOC8057333 LOC8078559 LOC8061803 LOC8081965 LOC8056329 LOC8063737 LOC8076312 LOC8081237
LOC110436227 LOC8073024 LOC8083049 LOC8072324 LOC8065335 LOC8083341 LOC8064860 LOC8054354 LOC8058688 LOC8084235 LOC8063731 LOC8076445 LOC8082760 LOC8068329 LOC8061177 LOC8072706 Sobic.001G357600 LOC8085190 LOC8058300 LOC110432957 LOC8063907 LOC8076311 LOC8055039 LOC8065469 LOC8079898
LOC8073433 Sobic.008G015700 LOC8059989 LOC8078928 LOC8071480 LOC8077750 LOC110434532 LOC8060740 LOC8082873 LOC8070461 LOC8056833 LOC8077119 LOC8083694 LOC8076953 LOC8060278 LOC8083804 LOC8081388 LOC8059535 LOC8062441 LOC8082962 LOC8065270 LOC8055690 LOC8062215 LOC8079712 LOC8081925
LOC8065646 LOC8065403 LOC110436238 LOC8068762 LOC110434162 LOC8085154 LOC8072341 LOC8076596 LOC8067862 LOC8075152 LOC8060455 LOC8055297 LOC110430271 LOC110433175 LOC8076313 Sobic.003G371600 LOC8086239 LOC8055295 LOC110431086 LOC8085131 Sobic.002G336700 LOC8064895 LOC8072257

Solute transport > channels (174):
LOC110429601, LOC110430731, LOC110430943, LOC110432205, LOC110432874, LOC110436609, LOC8054186, LOC8054496, LOC8054713, LOC8054905, LOC8055027, LOC8055122, LOC8055294, LOC8055621, LOC8055735, LOC8055964, LOC8055965, LOC8056004, LOC8056005, LOC8056006, LOC8056141, LOC8056597, LOC8057238, LOC8057400, LOC8057402,
LOC8057598, LOC8057613, LOC8057705, LOC8057749, LOC8057969, LOC8057970, LOC8057971, LOC8057973, LOC8058236, LOC8058492, LOC8058496, LOC8058788, LOC8058857, LOC8059044, LOC8059045, LOC8059162, LOC8059187, LOC8059522, LOC8059679, LOC8059708, LOC8059750, LOC8059751, LOC8059845, LOC8060285, LOC8060286,
LOC8060288, LOC8060289, LOC8060429, LOC8060487, LOC8060543, LOC8060567, LOC8060986, LOC8061048, LOC8061503, LOC8061541, LOC8061620, LOC8061820, LOC8061863, LOC8062329, LOC8062390, LOC8062391, LOC8064221, LOC8064424, LOC8064643, LOC8064672, LOC8064752, LOC8065167, LOC8065203, LOC8065242, LOC8065339,
LOC8065436, LOC8065437, LOC8065486, LOC8066143, LOC8066171, LOC8066174, LOC8066247, LOC8066437, LOC8066616, LOC8066640, LOC8067104, LOC8067267, LOC8067475, LOC8067827, LOC8068085, LOC8068172, LOC8069345, LOC8069523, LOC8069573, LOC8069700, LOC8070562, LOC8071458, LOC8071561, LOC8072092, LOC8072485,
LOC8072566, LOC8073008, LOC8073050, LOC8073813, LOC8074142, LOC8074198, LOC8075294, LOC8075448, LOC8075891, LOC8075896, LOC8075921, LOC8075940, LOC8076032, LOC8076043, LOC8076054, LOC8076062, LOC8076232, LOC8076556, LOC8076566, LOC8076568, LOC8076696, LOC8076878, LOC8077126, LOC8077140, LOC8077147,
LOC8077285, LOC8077323, LOC8077534, LOC8077536, LOC8077562, LOC8077579, LOC8077694, LOC8078014, LOC8078102, LOC8079265, LOC8079295, LOC8079296, LOC8079565, LOC8079714, LOC8079933, LOC8080138, LOC8080164, LOC8080297, LOC8080506, LOC8080564, LOC8081183, LOC8081289, LOC8081368, LOC8081580, LOC8081919,
LOC8081966, LOC8082712, LOC8082864, LOC8083292, LOC8084424, LOC8085208, LOC8085263, LOC8085362, LOC8085460, LOC8085586, LOC8086214, LOC8086231, LOC8086248, LOC8155434, Sobic.001G389900, Sobic.002G208301, Sobic.003G210000, Sobic.003G438000, Sobic.004G013200, Sobic.004G118000, Sobic.004G324400, Sobic.006G085200, Sobic.006G093400, Sobic.K007000

Solute transport > porins (13):
LOC8059181, LOC8058157, LOC8056266, LOC8054614, LOC8057401, LOC8064856, LOC8054233, LOC8055173, LOC8061064, LOC8059569, LOC8082455, LOC8056939, LOC8061386
